Organism: Tropicibacter naphthalenivorans. Proteins placed by automatic annotation (unreviewed entries).

Sub-pathway: isocitrate from oxaloacetate
Step 1 of 2: citrate synthase (unknown stereospecificity) (EC 2.3.3.16); citrate (Si)-synthase (EC 2.3.3.1). Genes: gltA_1 (TRN7648_01164, A0A0P1G5A1), gltA_2 (TRN7648_02441, A0A0P1H098)
  oxaloacetate + acetyl-CoA + H2O = citrate + CoA + H(+) [RHEA:16845]
Step 2 of 2: aconitate hydratase (EC 4.2.1.3); 2-methylisocitrate dehydratase (EC 4.2.1.99). Genes: acnA (TRN7648_01082, A0A0P1G4H0)
  citrate = D-threo-isocitrate [RHEA:10336]
  (2S,3R)-3-hydroxybutane-1,2,3-tricarboxylate = 2-methyl-cis-aconitate + H2O [RHEA:17941]

Sub-pathway: succinate from succinyl-CoA (ligase route)
Step 1 of 1: succinate--CoA ligase (ADP-forming) (EC 6.2.1.5); succinate--CoA ligase (GDP-forming) (EC 6.2.1.4). Genes: sucD (TRN7648_01738, A0A0P1G8R1)
  succinate + ATP + CoA = succinyl-CoA + ADP + phosphate [RHEA:17661]
  GTP + succinate + CoA = succinyl-CoA + GDP + phosphate [RHEA:22120]
Step 1 of 1: succinate--CoA ligase (ADP-forming) (EC 6.2.1.5); succinate--CoA ligase (GDP-forming) (EC 6.2.1.4); malate--CoA ligase (EC 6.2.1.9). Genes: sucC (TRN7648_01737, A0A0P1G903)
  succinate + ATP + CoA = succinyl-CoA + ADP + phosphate [RHEA:17661]
  GTP + succinate + CoA = succinyl-CoA + GDP + phosphate [RHEA:22120]
  (S)-malate + ATP + CoA = (S)-malyl-CoA + ADP + phosphate [RHEA:26193]

Sub-pathway: fumarate from succinate (eukaryal route)
Step 1 of 1: succinate dehydrogenase (EC 1.3.5.1). Genes: sdhA (TRN7648_01726, A0A0P1G8P1), sdhB (TRN7648_01724, A0A0P1G8P2)
  a quinone + succinate = fumarate + a quinol [RHEA:40523]

Sub-pathway: (S)-malate from fumarate
Step 1 of 1: fumarate hydratase (EC 4.2.1.2). Genes: fumC (TRN7648_01533, A0A0P1G7K1)
  (S)-malate = fumarate + H2O [RHEA:12460]

Not placed at a step:
Other members. Genes: TRN7648_01727 (A0A0P1GQZ0)

Pathway: tricarboxylic acid cycle (carbohydrate metabolism) in Tropicibacter naphthalenivorans.
